Pathway: Streptomycin biosynthesis - Candidatus Nitronauta litoralis
KEGG pathway nli00521
Organism: Candidatus Nitronauta litoralis (Prokaryotes > Bacteria > Nitrospinota > Nitronauta)
The steps and any description are KEGG's general ones. This genome's genes are matched to them by orthology.
Only part of this genome's gene assignments is listed here.
Class: Metabolism > Biosynthesis of other secondary metabolites

dTDP-L-Rha biosynthesis, Glc-1P => dTDP-L-Rha (module M00793, complete in this genome):
1) D-Glucose 1-phosphate => dTDP-glucose. dTTP + D-Glucose 1-phosphate <=> Diphosphate + dTDP-glucose (R02328, EC 2.7.7.24). Catalysed by glucose-1-phosphate thymidylyltransferase: rfbA (G3M70_09965); UDP-N-acetylglucosamine diphosphorylase / glucose-1-phosphate thymidylyltransferase / UDP-N-acetylgalactosamine diphosphorylase / glucosamine-1-phosphate N-acetyltransferase / galactosamine-1-phosphate N-acetyltransferase: G3M70_00770.
2) dTDP-glucose => dTDP-4-oxo-6-deoxy-D-glucose. dTDP-glucose <=> dTDP-4-oxo-6-deoxy-D-glucose + H2O (R06513, EC 4.2.1.46). Catalysed by dTDP-glucose 4,6-dehydratase: G3M70_06365, rfbB (G3M70_09970), G3M70_11040.
3) dTDP-4-oxo-6-deoxy-D-glucose <=> dTDP-4-dehydro-beta-L-rhamnose (R06514, EC 5.1.3.13). Catalysed by dTDP-4-dehydrorhamnose 3,5-epimerase: rfbC (G3M70_09755).
4) dTDP-4-dehydro-beta-L-rhamnose => dTDP-L-rhamnose. dTDP-L-rhamnose + NADP+ <=> dTDP-4-dehydro-beta-L-rhamnose + NADPH + H+ (R02777, EC 1.1.1.133). Catalysed by dTDP-4-dehydrorhamnose reductase: rfbD (G3M70_09940).

Further reactions:
* D-Glucose 1-phosphate <=> D-Glucose 6-phosphate (R08639, EC 5.4.2.2). Catalysed by phosphomannomutase / phosphoglucomutase: G3M70_08720, G3M70_11565.
* 1D-myo-Inositol 3-phosphate => myo-Inositol. 1D-myo-Inositol 3-phosphate + H2O <=> myo-Inositol + Orthophosphate (R01187, EC 3.1.3.25). Catalysed by myo-inositol-1(or 4)-monophosphatase: G3M70_13595.
* D-Glucose => D-Glucose 6-phosphate. ATP + D-Glucose <=> ADP + D-Glucose 6-phosphate (R00299, EC 2.7.1.2). Catalysed by glucokinase: glk (G3M70_14985).

Modules complete in this genome:
* dTDP-L-Rha biosynthesis, Glc-1P => dTDP-L-Rha (M00793)
